Cobalamine/B12 biosynthesis in Candidatus Daviesbacteria bacterium

Genome GCA_016432425.1 (Other_Bacteria); 2 of 24 orthologous groups present.

- CobL, Precorrin-6B methylase 2 (COG2242; EC 2.1.1.132): HYW45_01680 (QQG43711.1, 183 aa)
- BtuR, ATP:corrinoid adenosyltransferase (COG2109; EC 2.5.1.17): HYW45_00910 (QQG43563.1, 176 aa)
Not found in this genome: CysG (COG0007), CobF (COG2243), CobJ (COG1010), CobM (COG2875), CobK (COG2099), CobL (COG2241), CobH (COG2082), CobB (COG1797), CobN (COG1429), CobT2 (COG4547), PduO (COG2096), CobQ (COG1492), CbiB (COG1270), CobY (COG2266), CobU (COG2087), CobS (COG0368), CbiK (COG4822), SirB (COG2138), CbiG (COG2073), CbiD (COG1903), CobT (COG2038), CbiZ (COG1865)
